# Glycerolipid metabolism - Ursus arctos (brown bear)
KEGG pathway uah00561
Organism: Ursus arctos (brown bear) (Eukaryotes > Animals > Mammals > Carnivora)
The steps and any description are KEGG's general ones. This genome's genes are matched to them by orthology.
Class: Metabolism > Lipid metabolism

Triacylglycerol biosynthesis (module M00089, complete in this genome):
Step 1: sn-Glycerol 3-phosphate => 1-Acyl-sn-glycerol 3-phosphate. sn-Glycerol 3-phosphate + Acyl-CoA <=> 1-Acyl-sn-glycerol 3-phosphate + CoA (R00851, EC 2.3.1.15). Catalysed by glycerol-3-phosphate O-acyltransferase 1/2: GPAM (113251932), GPAT2 (113268087); glycerol-3-phosphate O-acyltransferase 3/4: GPAT4 (113245549), GPAT3 (113263192).
Step 2: 1-Acyl-sn-glycerol 3-phosphate => Phosphatidate. Phosphatidate + CoA <=> 1-Acyl-sn-glycerol 3-phosphate + Acyl-CoA (R02241, EC 2.3.1.51). Catalysed by lysophosphatidate acyltransferase: AGPAT1 (113243756), 113248579, AGPAT2 (113248634); lysocardiolipin and lysophospholipid acyltransferase: LCLAT1 (113240863); lysophospholipid acyltransferase 1/2: MBOAT1 (113264512), MBOAT2 (113269649); lysophosphatidic acid acyltransferase / lysophosphatidylinositol acyltransferase: AGPAT3 (113252880), AGPAT4 (113259630); lysophosphatidiate acyltransferase: AGPAT5 (113262188).
Step 3: Phosphatidate => 1,2-Diacyl-sn-glycerol. Phosphatidate + H2O <=> 1,2-Diacyl-sn-glycerol + Orthophosphate (R02239, EC 3.1.3.4). Catalysed by phospholipid phosphatase: PLPP2 (113242688), PLPP3 (113254620), PLPP1 (113255329); phosphatidate phosphatase LPIN: LPIN2 (113253253), LPIN3 (113258611), LPIN1 (113270025); diacylglycerol diphosphate phosphatase / phosphatidate phosphatase: PLPP5 (113262093).
Step 4: 1,2-Diacyl-sn-glycerol => Triacylglycerol. Triacylglycerol + CoA <=> 1,2-Diacyl-sn-glycerol + Acyl-CoA (R02251, EC 2.3.1.20). Catalysed by diacylglycerol O-acyltransferase 1: DGAT1 (113247638); diacylglycerol O-acyltransferase 2: DGAT2 (113269335); 2-acylglycerol O-acyltransferase 3: MOGAT3 (113267836).

Acylglycerol degradation (module M00098, complete in this genome):
Step 1: Triacylglycerol => 1,2-Diacyl-sn-glycerol. Triacylglycerol + H2O <=> 1,2-Diacyl-sn-glycerol + Fatty acid (R02250, EC 3.1.1.3). Catalysed by bile salt-stimulated lipase: CEL (113266554); pancreatic triacylglycerol lipase: PNLIP (113251668); pancreatic lipase-related protein 1: PNLIPRP1 (113251669); pancreatic lipase-related protein 2: 113251670; pancreatic lipase-related protein 3: PNLIPRP3 (113251667); gastric triacylglycerol lipase: LIPF (113258899); patatin-like phospholipase domain-containing protein 2: PNPLA2 (113248812); hepatic triacylglycerol lipase: LIPC (113269678); endothelial lipase: LIPG (113253406).
Step 2: 1,2-Diacyl-sn-glycerol => 1-Acylglycerol. 1,2-Diacyl-sn-glycerol + H2O <=> 1-Acylglycerol + Fatty acid (R02687, EC 3.1.1.3). Catalysed by bile salt-stimulated lipase: CEL; pancreatic triacylglycerol lipase: PNLIP; pancreatic lipase-related protein 1: PNLIPRP1; pancreatic lipase-related protein 2: 113251670; pancreatic lipase-related protein 3: PNLIPRP3; gastric triacylglycerol lipase: LIPF; patatin-like phospholipase domain-containing protein 2: PNPLA2; hepatic triacylglycerol lipase: LIPC; endothelial lipase: LIPG.
Step 3: 1-Acylglycerol => Glycerol. 1-Acylglycerol + H2O <=> Glycerol + Fatty acid (R01351, EC 3.1.1.23). Catalysed by acylglycerol lipase: MGLL (113257268); abhydrolase domain-containing protein 16A: ABHD16A (113243729).

Further reactions:
Glycerol => sn-Glycerol 3-phosphate. ATP + Glycerol <=> ADP + sn-Glycerol 3-phosphate (R00847, EC 2.7.1.30). Catalysed by glycerol kinase: GK2 (113263232), GK (113265832).
1-Acylglycerol => 1-Acyl-sn-glycerol 3-phosphate. ATP + 1-Acylglycerol <=> ADP + 1-Acyl-sn-glycerol 3-phosphate (R02757, EC 2.7.1.94). Catalysed by acylglycerol kinase: AGK (113265214).
1-Acylglycerol => 1,2-Diacyl-sn-glycerol. Acyl-CoA + 1-Acylglycerol <=> CoA + 1,2-Diacyl-sn-glycerol (R03755, EC 2.3.1.22). Catalysed by 2-acylglycerol O-acyltransferase 3: MOGAT3; 2-acylglycerol O-acyltransferase 2: MOGAT2 (113269333); 2-acylglycerol O-acyltransferase 1: MOGAT1 (113250405); DGAT1/2-independent enzyme synthesizing storage lipids: TMEM68 (113268092).
1,2-Diacyl-sn-glycerol => Phosphatidate. ATP + 1,2-Diacyl-sn-glycerol <=> ADP + Phosphatidate (R02240, EC 2.7.1.107). Catalysed by diacylglycerol kinase (ATP): DGKQ (113245709), DGKD (113250329), DGKH (113251371), DGKG (113253969), DGKA (113256448), DGKB (113260862), DGKI (113264725), DGKZ (113264988), DGKK (113265962), DGKE (113268844).
Digalactosyl-diacylglycerol => 1,2-Diacyl-3-beta-D-galactosyl-sn-glycerol. Digalactosyl-diacylglycerol + H2O <=> 1,2-Diacyl-3-beta-D-galactosyl-sn-glycerol + D-Galactose (R04470, EC 3.2.1.22). Catalysed by alpha-galactosidase: GLA (113244306).
Triacylglycerol => Fatty acid + 1,2-Diacyl-sn-glycerol. Glycerol + Fatty acid <=> Triacylglycerol (R01350, EC 3.1.1.34). Catalysed by lipoprotein lipase: LPL (113270022).
1-Acylglycerol => 1,2-Diacyl-sn-glycerol. 2,3-Dehydroacyl-CoA + 1-Acylglycerol <=> CoA + 1,2-Diacyl-sn-glycerol (R03756, EC 2.3.1.22). Catalysed by 2-acylglycerol O-acyltransferase 3: MOGAT3; 2-acylglycerol O-acyltransferase 2: MOGAT2; 2-acylglycerol O-acyltransferase 1: MOGAT1; DGAT1/2-independent enzyme synthesizing storage lipids: TMEM68.
Glycerone => Glycerone phosphate. ATP + Glycerone <=> ADP + Glycerone phosphate (R01011, EC 2.7.1.29). Catalysed by triose/dihydroxyacetone kinase / FAD-AMP lyase (cyclizing): TKFC (113246914).
Glycerol <=> D-Glyceraldehyde. Glycerol + NAD+ <=> D-Glyceraldehyde + NADH + H+ (R01036, EC 1.1.1.21). Catalysed by aldehyde reductase: AKR1B1 (113264345).
D-Glyceraldehyde <=> D-Glycerate. D-Glyceraldehyde + NAD+ + H2O <=> D-Glycerate + NADH + H+ (R01752, EC 1.2.1.3). Catalysed by aldehyde dehydrogenase (NAD+): ALDH16A1 (113243301), ALDH1B1 (113260433), ALDH2 (113266971), ALDH3A2 (113271270); aldehyde dehydrogenase family 9 member A1: ALDH9A1 (113268692); aldehyde dehydrogenase family 7 member A1: ALDH7A1 (113261663).
D-Glycerate => 2-Phospho-D-glycerate. D-Glycerate + ATP <=> 2-Phospho-D-glycerate + ADP (R08572, EC 2.7.1.165). Catalysed by glycerate 2-kinase: GLYCTK (113256948).
Glycerol <=> D-Glyceraldehyde. Glycerol + NADP+ <=> D-Glyceraldehyde + NADPH + H+ (R01041, EC 1.1.1.2, 1.1.1.21). Catalysed by alcohol dehydrogenase (NADP+): AKR1A1 (113254739); aldehyde reductase: AKR1B1.

Modules complete in this genome:
Acylglycerol degradation (M00098)
Triacylglycerol biosynthesis (M00089)
